Organism: Eucalyptus grandis
Source: MapMan bin assignment (PLAZA 5.0)

Component (1):
LOC104454563

Component (1):
- LOC104418179 (crossover junction endonuclease EME1B)

MapMan bin: Cell cycle organisation > mitosis and meiosis > meiotic recombination > meiotic crossover > class II interference-insensitive crossover pathway > MUS81-dependent pathway > MUS81-EME1 Holliday junction cleavage heterodimer
Identifier: 13.3.5.5.2.1.1
Parent bin: Cell cycle organisation > mitosis and meiosis > meiotic recombination > meiotic crossover > class II interference-insensitive crossover pathway > MUS81-dependent pathway
Child terms with annotated genes: Cell cycle organisation > mitosis and meiosis > meiotic recombination > meiotic crossover > class II interference-insensitive crossover pathway > MUS81-dependent pathway > MUS81-EME1 Holliday junction cleavage heterodimer > component MUS81 (1); Cell cycle organisation > mitosis and meiosis > meiotic recombination > meiotic crossover > class II interference-insensitive crossover pathway > MUS81-dependent pathway > MUS81-EME1 Holliday junction cleavage heterodimer > component EME1 (1)
